Fatty acid beta-oxidation in Chromohalobacter marismortui

Class: Lipid metabolism. Proteins placed by automatic annotation (unreviewed entries).

Member: long-chain-acyl-CoA dehydrogenase (EC 1.3.8.8); medium-chain acyl-CoA dehydrogenase (EC 1.3.8.7). Genes: C8E00_101347 (A0A4R7NWB2)
  a long-chain 2,3-saturated fatty acyl-CoA + oxidized [electron-transfer flavoprotein] + H(+) = a long-chain (2E)-enoyl-CoA + reduced [electron-transfer flavoprotein] [RHEA:17721]
  a medium-chain 2,3-saturated fatty acyl-CoA + oxidized [electron-transfer flavoprotein] + H(+) = a medium-chain (2E)-enoyl-CoA + reduced [electron-transfer flavoprotein] [RHEA:14477]
Member: acetyl-CoA C-acyltransferase (EC 2.3.1.16). Genes: fadA (C8E00_11220, A0A4V3F2P0)
  an acyl-CoA + acetyl-CoA = a 3-oxoacyl-CoA + CoA [RHEA:21564]
Member: 3-hydroxyacyl-CoA dehydrogenase (EC 1.1.1.35). Genes: C8E00_11219 (A0A4R7NCK1)
  a (3S)-3-hydroxyacyl-CoA + NAD(+) = a 3-oxoacyl-CoA + NADH + H(+) [RHEA:22432]
